Protoporphyrin-IX biosynthesis in Lachnoclostridium phytofermentans ISDg

Class: Porphyrin-containing compound metabolism. Proteins placed by automatic annotation (unreviewed entries).

Sub-pathway: coproporphyrinogen-III from 5-aminolevulinate
Step 1 of 4: porphobilinogen synthase (EC 4.2.1.24). Genes: Cphy_1372 (A9KP85), Cphy_1788 (A9KSC6)
  2 5-aminolevulinate = porphobilinogen + 2 H2O + H(+) [RHEA:24064]
Step 2 of 4: hydroxymethylbilane synthase (EC 2.5.1.61). Genes: hemC (Cphy_1370, A9KP83), hemC (Cphy_1786, A9KSC4)
  4 porphobilinogen + H2O = hydroxymethylbilane + 4 NH4(+) [RHEA:13185]
